One subsystem of EMBL GEMs Noviherbaspirillum humi U15, a genome-scale metabolic model of Noviherbaspirillum humi U15: 40 reactions and 28 genes.
The model file names no subsystems; reactions are grouped by the subsystem or pathway that their identifiers have in BiGG, VMH, KEGG or MetaCyc, so a group may be only a fragment of its pathway.

1. Chloride transport out via proton antiport (2:1) (periplasm)
   H+ [cytosol] + 2 Chloride [periplasm] → 2 Chloride [cytosol] + H+ [periplasm]

2. Cuprous Oxidase (Cu+1), EC 1.16.3
   4 Cu+ + 4 H+ + O2 → 4 Cu2+ + 2 H2O  (periplasm)
   Genes: WP_089398559.1

3. Copper transport in via permease (no H+)
   Cu2+ [periplasm] → Cu2+ [cytosol]
   Genes: WP_089398858.1

4. Cyanide sulfurtransferase (periplasmic), EC 2.8.1.1
   Hydrogen cyanide + Thiosulfate → H+ + Sulfite + Thiocyanate  (periplasm)
   Genes: WP_089397604.1

5. FMNH2-dependent monooxygenase, EC 1.14.14.5
   Reduced FMN + Isethionic acid + O2 → FMN + Glycolaldehyde + H+ + H2O + Sulfite  (cytosol)
   Genes: WP_089399077.1

6. FMNH2-dependent monooxygenase (methanesulfonate), EC 1.14.14.5
   Reduced FMN + Methanesulfonate + O2 → Formaldehyde + FMN + H+ + H2O + Sulfite  (cytosol)
   Genes: WP_089399077.1

7. FMNH2-dependent monooxygenase (ethanesulfonate)
   Ethanesulfonate + Reduced FMN + O2 → Acetaldehyde + FMN + H+ + H2O + Sulfite  (cytosol)
   Genes: WP_089399077.1

8. FMNH2-dependent monooxygenase (butanesulfonate), EC 1.14.14.5
   Butanesulfonate + Reduced FMN + O2 → Butanal + FMN + H+ + H2O + Sulfite  (cytosol)
   Genes: WP_089399077.1

9. FMNH2-dependent monooxygenase (sulfoacetate)
   Reduced FMN + O2 + Sulfoacetate → FMN + Glyoxylate + H+ + H2O + Sulfite  (cytosol)
   Genes: WP_089399077.1

10. Iron (II) transport via ABC system (periplasm)
   ATP [cytosol] + H2O [cytosol] + Fe2+ [periplasm] → ADP [cytosol] + Fe2+ [cytosol] + H+ [cytosol] + Phosphate [cytosol]
   Genes: WP_089398439.1 or WP_089398920.1

11. Iron (+2) transport in via permease (no H+)
   Fe2+ [periplasm] → Fe2+ [cytosol]
   Genes: WP_089398858.1

12. Enterochelin transport (secretion periplasm)
   Enterochelin [periplasm] + H+ [periplasm] → H+ [cytosol] + Enterochelin [extracellular space]
   Genes: WP_089398444.1 or WP_089401828.1

13. Ferroxidase, EC 1.16.3.1
   4 Fe2+ + 4 H+ + O2 → 4 Fe3+ + 2 H2O  (periplasm)
   Genes: WP_089398559.1

14. Iron (III) transport via ABC system (periplasm to cytoplasm), EC 3.6.3.30
   ATP [cytosol] + H2O [cytosol] + Fe3+ [periplasm] → ADP [cytosol] + Fe3+ [cytosol] + H+ [cytosol] + Phosphate [cytosol]
   Genes: WP_089398419.1 and WP_089399898.1 and WP_089400200.1

15. Magnesium (+2) transport in via diffusion
   Magnesium [periplasm] → Magnesium [cytosol]
   Genes: WP_089397799.1

16. Magnesium (Mg+2) ABC transporter (ubtake, periplasm), EC 3.6.3.2
   ATP [cytosol] + H2O [cytosol] + Magnesium [periplasm] → ADP [cytosol] + H+ [cytosol] + Magnesium [cytosol] + Phosphate [cytosol]
   Genes: WP_089398806.1

17. Molybdate transport via ABC system (periplasm), EC 3.6.3.29
   ATP [cytosol] + H2O [cytosol] + Molybdate [periplasm] → ADP [cytosol] + H+ [cytosol] + Molybdate [cytosol] + Phosphate [cytosol]
   Genes: WP_089399221.1 and WP_089399222.1 and WP_089399223.1 and WP_089399224.1

18. Sodium transport out via proton antiport (cytoplasm to periplasm)
   Sodium [cytosol] + H+ [periplasm] → H+ [cytosol] + Sodium [periplasm]
   Genes: WP_089400811.1

19. Ammonia reversible transport (periplasm)
   Ammonium [periplasm] ⇌ Ammonium [cytosol]
   Genes: WP_089397551.1 (can also be spontaneous)

20. NO transport (diffusion)
   Nitric oxide [periplasm] ⇌ Nitric oxide [cytosol]
   Genes: none (spontaneous)

21. O2 transport via diffusion (periplasm)
   O2 [periplasm] ⇌ O2 [cytosol]
   Genes: none (spontaneous)

22. Phosphate reversible transport via symport (periplasm)
   H+ [periplasm] + Phosphate [periplasm] ⇌ H+ [cytosol] + Phosphate [cytosol]
   Genes: WP_089397941.1

23. Phosphate transport via ABC system (uptake, periplasm), EC 3.6.3.27
   ATP [cytosol] + H2O [cytosol] + Phosphate [periplasm] → ADP [cytosol] + H+ [cytosol] + 2 Phosphate [cytosol]
   Genes: WP_089401828.1 and WP_089401829.1 and WP_089401830.1 and WP_089401834.1

24. Salmochelin S4 Fe III transport via ABC system periplasm
   ATP [cytosol] + H2O [cytosol] + Salmochelin-S4-Fe-III [periplasm] → ADP [cytosol] + H+ [cytosol] + Phosphate [cytosol] + Salmochelin-S4-Fe-III [cytosol]

25. Salmochelin S4 Fe III reduction Fe III unloading
   FADH2 + 2 Salmochelin-S4-Fe-III → FAD + 2 Fe2+ + 2 H+ + 2 Salmochelin-S4  (cytosol)

26. Salmochelin S4 transport secretion periplasm
   H+ [periplasm] + Salmochelin-S4 [periplasm] → H+ [cytosol] + Salmochelin-S4 [extracellular space]

27. Sulfate transport via ABC system (periplasm), EC 3.6.3.25
   ATP [cytosol] + H2O [cytosol] + Sulfate [periplasm] → ADP [cytosol] + H+ [cytosol] + Phosphate [cytosol] + Sulfate [cytosol]
   Genes: WP_089399221.1 and WP_089399222.1 and WP_089399223.1 and WP_089399224.1

28. Thiosulfate transport via ABC system (periplasm), EC 3.6.3.25
   ATP [cytosol] + H2O [cytosol] + Thiosulfate [periplasm] → ADP [cytosol] + H+ [cytosol] + Phosphate [cytosol] + Thiosulfate [cytosol]
   Genes: WP_089399221.1 and WP_089399222.1 and WP_089399223.1 and WP_089399224.1

29. Cadmium (Cd+2) transport out via proton antiport (periplasm)
   Cadmium [cytosol] + H+ [periplasm] → H+ [cytosol] + Cadmium [periplasm]
   Genes: WP_089397522.1 or WP_089398032.1

30. Cadmium (+2) transport in via permease (no H+)
   Cadmium [periplasm] → Cadmium [cytosol]
   Genes: WP_089398858.1

31. Cobalt (Co+2) transport out via proton antiport (periplasm)
   Co2+ [cytosol] + H+ [periplasm] → H+ [cytosol] + Co2+ [periplasm]
   Genes: WP_089397522.1 or WP_089398032.1

32. Cobalt transport in via permease (no H+)
   Co2+ [periplasm] → Co2+ [cytosol]
   Genes: WP_089397799.1 or WP_089398858.1

33. Potassium transport in via proton symport (periplasm)
   H+ [periplasm] + Potassium [periplasm] → H+ [cytosol] + Potassium [cytosol]
   Genes: WP_089398492.1

34. Potassium transport out via proton antiport (periplasm)
   Potassium [cytosol] + H+ [periplasm] → H+ [cytosol] + Potassium [periplasm]
   Genes: WP_089399590.1 or WP_089400446.1 or WP_089400811.1

35. Manganese (Mn+2) transport out via proton antiport (periplasm)
   Mn2+ [cytosol] + H+ [periplasm] → H+ [cytosol] + Mn2+ [periplasm]
   Genes: WP_089397522.1 or WP_089398032.1

36. Manganese transport in via permease (no H+)
   Mn2+ [periplasm] → Mn2+ [cytosol]
   Genes: WP_089398858.1

37. Nickle (Ni+2) transport out via proton antiport (periplasm)
   Nickel [cytosol] + H+ [periplasm] → H+ [cytosol] + Nickel [periplasm]
   Genes: WP_089397522.1 or WP_089398032.1

38. Nickel (+2) transport in via permease (no H+)
   Nickel [periplasm] → Nickel [cytosol]
   Genes: WP_089397799.1

39. Zinc (Zn+2) transport out via proton antiport (periplasm)
   Zinc [cytosol] + H+ [periplasm] → H+ [cytosol] + Zinc [periplasm]
   Genes: WP_089397522.1 or WP_089398032.1

40. Zinc transport in via permease (no H+)
   Zinc [periplasm] → Zinc [cytosol]
   Genes: WP_089398858.1

Subsystem: Inorganic Ion Transport and Metabolism